EMBL GEMs Glaciecola pallidula DSM 14239 ACAM 615: Murein Recycling
Organism: Glaciecola pallidula DSM 14239 ACAM 615
25 reactions and 17 genes.
The model file names no subsystems; reactions are grouped by the subsystem or pathway that their identifiers have in BiGG, VMH, KEGG or MetaCyc, so a group may be only a fragment of its pathway.

1. Murein D,D-endopeptidase (murein4px4px4p) (periplasm)
   H2O + Three disacharide linked murein units (tetrapeptide crosslinked tetrapeptide (A2pm->D-ala) & tetrapeptide corsslinked tetrapeptide (A2pm->D-ala)) (middle of chain) → Three disacharide linked murein units (tetrapeptide crosslinked tetrapeptide (A2pm->D-ala), one uncrosslinked tetrapaptide) (middle of chain)  (periplasm)

2. Murein lytic transglycosylase (murein4px4p4p) (periplasm)
   Three disacharide linked murein units (tetrapeptide crosslinked tetrapeptide (A2pm->D-ala), one uncrosslinked tetrapaptide) (middle of chain) → N-Acetyl-D-glucosamine(anhydrous)N-Acetylmuramyl-tetrapeptide + Two disacharide linked murein units, tetrapeptide corsslinked tetrapeptide (A2pm->D-ala) (middle of chain)  (periplasm)
   Genes: WP_006009815.1 or WP_006010964.1 or WP_006011153.1 or WP_006012912.1

3. N-Acetyl-D-glucosamine(anhydrous)N-Acetylmuramyl-tetrapeptide amidase (periplasm)
   N-Acetyl-D-glucosamine(anhydrous)N-Acetylmuramyl-tetrapeptide + H2O → L-alanine-D-glutamate-meso-2,6-diaminoheptanedioate-D-alanine + N-Acetyl-D-glucosamine(anhydrous)N-Acetylmuramic acid  (periplasm)
   Genes: WP_006014758.1

4. Tetrapeptide (LalaDgluMdapDala) transport via ABC system (periplasm)
   ATP [cytosol] + H2O [cytosol] + L-alanine-D-glutamate-meso-2,6-diaminoheptanedioate-D-alanine [periplasm] → L-alanine-D-glutamate-meso-2,6-diaminoheptanedioate-D-alanine [cytosol] + ADP [cytosol] + H+ [cytosol] + Phosphate [cytosol]

5. UDP-N-acetylmuramate:L-alanyl-gamma-D-glutamyl-meso-diaminopimelate-D-alanine ligase
   L-alanine-D-glutamate-meso-2,6-diaminoheptanedioate-D-alanine + ATP + UDP-N-acetylmuramate → ADP + H+ + Phosphate + UDP-N-acetylmuramoyl-L-alanyl-D-gamma-glutamyl-meso-2,6-diaminopimelate-D-alanine  (cytosol)
   Genes: WP_026843925.1

6. UDP-N-acetylmuramoyl-L-alanyl-D-gamma-glutamyl-meso-2,6-diaminopimelate-D-alanine L,D-carboxypeptidase
   H2O + UDP-N-acetylmuramoyl-L-alanyl-D-gamma-glutamyl-meso-2,6-diaminopimelate-D-alanine → D-Alanine + UDP-N-acetylmuramoyl-L-alanyl-D-gamma-glutamyl-meso-2,6-diaminopimelate  (cytosol)

7. GlcNAc-anhMurNAc tetrapeptide transport in via proton symport (periplasm)
   N-Acetyl-D-glucosamine(anhydrous)N-Acetylmuramyl-tetrapeptide [periplasm] + H+ [periplasm] → N-Acetyl-D-glucosamine(anhydrous)N-Acetylmuramyl-tetrapeptide [cytosol] + H+ [cytosol]

8. N-Acetyl-D-glucosamine(anhydrous)N-Acetylmuramyl-tetrapeptide amidase
   N-Acetyl-D-glucosamine(anhydrous)N-Acetylmuramyl-tetrapeptide + H2O → L-alanine-D-glutamate-meso-2,6-diaminoheptanedioate-D-alanine + N-Acetyl-D-glucosamine(anhydrous)N-Acetylmuramic acid  (cytosol)
   Genes: WP_006011632.1

9. N-Acetyl-D-glucosamine(anhydrous)N-Acetylmuramyl beta -1,4-N-acetylglucosaminidase
   N-Acetyl-D-glucosamine(anhydrous)N-Acetylmuramic acid + H2O → N-Acetyl-D-glucosamine + 1,6-anhydrous-N-Acetylmuramate  (cytosol)
   Genes: WP_006012496.1 or WP_006014829.1

10. N-acetylglucosamine kinase, EC 2.7.1.59
   N-Acetyl-D-glucosamine + ATP → N-Acetyl-D-glucosamine 6-phosphate + ADP + H+  (cytosol)

11. 1,6-anhydrous-N-Acetylmuramate kinase
   1,6-anhydrous-N-Acetylmuramate + ATP + H2O → N-acetylmuramate 6-phosphate + ADP + H+  (cytosol)
   Genes: WP_006010502.1

12. N-Acetyl-D-glucosamine(anhydrous)N-Acetylmuramyl-tetrapeptide beta -1,4-N-acetylglucosaminidase
   N-Acetyl-D-glucosamine(anhydrous)N-Acetylmuramyl-tetrapeptide + H2O → N-Acetyl-D-glucosamine + 1,6-anhydrous-N-Acetylmuramyl-tetrapeptide  (cytosol)
   Genes: WP_006012496.1 or WP_006014829.1

13. Anhydrous-N-Acetylmuramyl-tetrapeptide amidase
   1,6-anhydrous-N-Acetylmuramyl-tetrapeptide + H2O → L-alanine-D-glutamate-meso-2,6-diaminoheptanedioate-D-alanine + 1,6-anhydrous-N-Acetylmuramate  (cytosol)
   Genes: WP_006011632.1

14. Murein D,D-endopeptidase (murein4px4p) (periplasm)
   H2O + Two disacharide linked murein units, tetrapeptide corsslinked tetrapeptide (A2pm->D-ala) (middle of chain) → Two linked disacharide tetrapeptide murein units (uncrosslinked, middle of chain)  (periplasm)

15. Murein lytic transglycosylase (murein4p4p) (periplasm)
   Two linked disacharide tetrapeptide murein units (uncrosslinked, middle of chain) → 2 N-Acetyl-D-glucosamine(anhydrous)N-Acetylmuramyl-tetrapeptide  (periplasm)
   Genes: WP_006009815.1 or WP_006010964.1 or WP_006011153.1 or WP_006012912.1

16. Murein L,D-endopeptidase (murein5px3p) (periplasm)
   H2O + Two disacharide linked murein units, pentapeptide corsslinked tripeptide (A2pm->A2pm) (middle of chain) → Two linked disacharide pentapeptide and tripeptide murein units (uncrosslinked, middle of chain)  (periplasm)
   Genes: WP_006009831.1 or WP_006009833.1 or WP_006010161.1 or WP_006010389.1 or WP_006013490.1 or WP_006015634.1 or WP_026843578.1

17. Murein lytic transglycosylase (murein4p3p) (periplasm)
   Two linked disacharide tetrapeptide and tripeptide murein units (uncrosslinked, middle of chain) → N-Acetyl-D-glucosamine(anhydrous)N-Acetylmuramyl-tripeptide + N-Acetyl-D-glucosamine(anhydrous)N-Acetylmuramyl-tetrapeptide  (periplasm)
   Genes: WP_006009815.1 or WP_006010964.1 or WP_006011153.1 or WP_006012912.1

18. N-Acetyl-D-glucosamine(anhydrous)N-Acetylmuramyl-tripeptide amidase (periplasm)
   N-Acetyl-D-glucosamine(anhydrous)N-Acetylmuramyl-tripeptide + H2O → L-alanine-D-glutamate-meso-2,6-diaminoheptanedioate + N-Acetyl-D-glucosamine(anhydrous)N-Acetylmuramic acid  (periplasm)
   Genes: WP_006014758.1

19. Tripeptide (LalaDgluMdap) transport via ABC system (periplasm)
   ATP [cytosol] + H2O [cytosol] + L-alanine-D-glutamate-meso-2,6-diaminoheptanedioate [periplasm] → L-alanine-D-glutamate-meso-2,6-diaminoheptanedioate [cytosol] + ADP [cytosol] + H+ [cytosol] + Phosphate [cytosol]

20. UDP-N-acetylmuramate:L-alanyl-gamma-D-glutamyl-meso-diaminopimelate ligase
   L-alanine-D-glutamate-meso-2,6-diaminoheptanedioate + ATP + UDP-N-acetylmuramate → ADP + H+ + Phosphate + UDP-N-acetylmuramoyl-L-alanyl-D-gamma-glutamyl-meso-2,6-diaminopimelate  (cytosol)
   Genes: WP_026843925.1

21. GlcNAc-anhMurNAc tripeptide transport in via proton symport (periplasm)
   N-Acetyl-D-glucosamine(anhydrous)N-Acetylmuramyl-tripeptide [periplasm] + H+ [periplasm] → N-Acetyl-D-glucosamine(anhydrous)N-Acetylmuramyl-tripeptide [cytosol] + H+ [cytosol]

22. N-Acetyl-D-glucosamine(anhydrous)N-Acetylmuramyl-tripeptide amidase
   N-Acetyl-D-glucosamine(anhydrous)N-Acetylmuramyl-tripeptide + H2O → L-alanine-D-glutamate-meso-2,6-diaminoheptanedioate + N-Acetyl-D-glucosamine(anhydrous)N-Acetylmuramic acid  (cytosol)
   Genes: WP_006011632.1

23. N-Acetyl-D-glucosamine(anhydrous)N-Acetylmuramyl-tripeptide beta -1,4-N-acetylglucosaminidase
   N-Acetyl-D-glucosamine(anhydrous)N-Acetylmuramyl-tripeptide + H2O → N-Acetyl-D-glucosamine + 1,6-anhydrous-N-Acetylmuramyl-tripeptide  (cytosol)
   Genes: WP_006012496.1 or WP_006014829.1

24. Anhydrous-N-Acetylmuramyl-tripeptide amidase
   1,6-anhydrous-N-Acetylmuramyl-tripeptide + H2O → L-alanine-D-glutamate-meso-2,6-diaminoheptanedioate + 1,6-anhydrous-N-Acetylmuramate  (cytosol)
   Genes: WP_006011632.1

25. Murein lytic transglycosylase (murein3p3p) (periplasm)
   Two linked disacharide tripeptide murein units (uncrosslinked, middle of chain) → 2 N-Acetyl-D-glucosamine(anhydrous)N-Acetylmuramyl-tripeptide  (periplasm)
   Genes: WP_006009815.1 or WP_006010964.1 or WP_006011153.1 or WP_006012912.1

Genes: WP_006011632.1, WP_006014758.1, WP_006012496.1, WP_006014829.1, WP_006010502.1, WP_006009831.1, WP_006009833.1, WP_006010161.1, WP_006010389.1, WP_006013490.1, WP_006015634.1, WP_026843578.1, WP_006009815.1, WP_006010964.1, WP_006011153.1, WP_006012912.1, WP_026843925.1